Phenylalanine, tyrosine and tryptophan biosynthesis - Nocardioides jishulii
KEGG pathway noi00400
Organism: Nocardioides jishulii (Prokaryotes > Bacteria > Actinomycetota > Nocardioides)
Genes are placed on KEGG's reference pathway by orthology. The organism may not use every step.
Only part of this genome's gene assignments is listed here.
Class: Metabolism > Amino acid metabolism

## Shikimate pathway, phosphoenolpyruvate + erythrose-4P => chorismate (module M00022, partly present)
Step 1: Phosphoenolpyruvate + D-Erythrose 4-phosphate => 2-Dehydro-3-deoxy-D-arabino-heptonate 7-phosphate. Phosphoenolpyruvate + D-Erythrose 4-phosphate + H2O <=> 2-Dehydro-3-deoxy-D-arabino-heptonate 7-phosphate + Orthophosphate (R01826, EC 2.5.1.54). Catalysed by 3-deoxy-7-phosphoheptulonate synthase: FCL41_06145.
Step 2: 2-Dehydro-3-deoxy-D-arabino-heptonate 7-phosphate => 3-Dehydroquinate. 2-Dehydro-3-deoxy-D-arabino-heptonate 7-phosphate <=> 3-Dehydroquinate + Orthophosphate (R03083, EC 4.2.3.4). Catalysed by 3-dehydroquinate synthase: FCL41_07890.
Step 3: 3-Dehydroquinate <=> 3-Dehydroshikimate. 3-Dehydroquinate <=> 3-Dehydroshikimate + H2O (R03084, EC 4.2.1.10). Catalysed by 3-dehydroquinate dehydratase II: FCL41_07895.
Step 4: 3-Dehydroshikimate <=> Shikimate. Reaction R02413.
Step 5: Shikimate => Shikimate 3-phosphate. ATP + Shikimate <=> ADP + Shikimate 3-phosphate (R02412, EC 2.7.1.71). Catalysed by shikimate kinase: FCL41_07885.
Step 6: Shikimate 3-phosphate <=> 5-O-(1-Carboxyvinyl)-3-phosphoshikimate. Phosphoenolpyruvate + Shikimate 3-phosphate <=> Orthophosphate + 5-O-(1-Carboxyvinyl)-3-phosphoshikimate (R03460, EC 2.5.1.19). Catalysed by 3-phosphoshikimate 1-carboxyvinyltransferase: aroA (FCL41_11685).
Step 7: 5-O-(1-Carboxyvinyl)-3-phosphoshikimate => Chorismate. 5-O-(1-Carboxyvinyl)-3-phosphoshikimate <=> Chorismate + Orthophosphate (R01714, EC 4.2.3.5). Catalysed by chorismate synthase: aroC (FCL41_07880).

## Tryptophan biosynthesis, chorismate => tryptophan (module M00023, partly present)
Step 1: Chorismate => Anthranilate. Chorismate + Ammonia <=> Anthranilate + Pyruvate + H2O (R00985, EC 4.1.3.27). Catalysed by anthranilate synthase component II: FCL41_00900. Alternatively: Chorismate + L-Glutamine <=> Anthranilate + Pyruvate + L-Glutamate (R00986, EC 4.1.3.27). Catalysed by anthranilate synthase component II: FCL41_00900.
Step 2: Anthranilate <=> N-(5-Phospho-D-ribosyl)anthranilate. N-(5-Phospho-D-ribosyl)anthranilate + Diphosphate <=> Anthranilate + 5-Phospho-alpha-D-ribose 1-diphosphate (R01073, EC 2.4.2.18). Catalysed by anthranilate phosphoribosyltransferase: trpD (FCL41_05960).
Step 3: N-(5-Phospho-D-ribosyl)anthranilate <=> 1-(2-Carboxyphenylamino)-1-deoxy-D-ribulose 5-phosphate (R03509, EC 5.3.1.24). Catalysed by phosphoribosylanthranilate isomerase: FCL41_10180; phosphoribosyl isomerase A: priA (FCL41_06390).
Step 4: 1-(2-Carboxyphenylamino)-1-deoxy-D-ribulose 5-phosphate <=> Indoleglycerol phosphate. 1-(2-Carboxyphenylamino)-1-deoxy-D-ribulose 5-phosphate <=> Indoleglycerol phosphate + CO2 + H2O (R03508, EC 4.1.1.48). Catalysed by indole-3-glycerol phosphate synthase: trpC (FCL41_06430).
Step 5: Indoleglycerol phosphate <=> L-Tryptophan. L-Serine + Indoleglycerol phosphate <=> L-Tryptophan + D-Glyceraldehyde 3-phosphate + H2O (R02722, EC 4.2.1.20). Catalysed by tryptophan synthase alpha chain: FCL41_06440; tryptophan synthase beta chain: trpB (FCL41_06435); tryptophan synthase beta chain: FCL41_11705.

## Phenylalanine biosynthesis, chorismate => phenylpyruvate => phenylalanine (module M00024, partly present)
Step 1: Chorismate <=> Prephenate (R01715, EC 5.4.99.5). Catalysed by chorismate mutase: FCL41_11750.
Step 2: Prephenate => Phenylpyruvate. Prephenate <=> Phenylpyruvate + H2O + CO2 (R01373, EC 4.2.1.51). Catalysed by prephenate dehydratase: FCL41_16360.
Step 3: Phenylpyruvate <=> L-Phenylalanine. L-Phenylalanine + 2-Oxoglutarate <=> Phenylpyruvate + L-Glutamate (R00694, EC 2.6.1.1, 2.6.1.9). Catalysed by aspartate aminotransferase: FCL41_14610; histidinol-phosphate aminotransferase: FCL41_00945, FCL41_06375.

## Tyrosine biosynthesis, chorismate => HPP => tyrosine (module M00025, partly present)
Step 1: Chorismate <=> Prephenate. Reaction R01715 (FCL41_11750), as in step 1 of module M00024.
Step 2: Prephenate <=> 3-(4-Hydroxyphenyl)pyruvate. Prephenate + NAD+ <=> 3-(4-Hydroxyphenyl)pyruvate + CO2 + NADH + H+ (R01728, EC 1.3.1.12). Catalysed by prephenate dehydrogenase: FCL41_07330.
Step 3: 3-(4-Hydroxyphenyl)pyruvate <=> L-Tyrosine. L-Tyrosine + 2-Oxoglutarate <=> 3-(4-Hydroxyphenyl)pyruvate + L-Glutamate (R00734, EC 2.6.1.1, 2.6.1.9). Catalysed by aspartate aminotransferase: FCL41_14610; histidinol-phosphate aminotransferase: FCL41_00945, FCL41_06375.

## Further reactions
* L-Arogenate => L-Phenylalanine. L-Arogenate <=> L-Phenylalanine + H2O + CO2 (R00691, EC 4.2.1.51). Catalysed by prephenate dehydratase: FCL41_16360.
* Indoleglycerol phosphate <=> Indole. Indoleglycerol phosphate <=> Indole + D-Glyceraldehyde 3-phosphate (R02340, EC 4.2.1.20). Catalysed by tryptophan synthase alpha chain: FCL41_06440; tryptophan synthase beta chain: trpB; tryptophan synthase beta chain: FCL41_11705.
* Indole => L-Tryptophan. L-Serine + Indole <=> L-Tryptophan + H2O (R00674, EC 4.2.1.20). Catalysed by tryptophan synthase alpha chain: FCL41_06440; tryptophan synthase beta chain: trpB; tryptophan synthase beta chain: FCL41_11705.
* L-Phenylalanine => L-Tyrosine. Tetrahydrobiopterin + L-Phenylalanine + Oxygen <=> Dihydrobiopterin + L-Tyrosine + H2O (R01795, EC 1.14.16.1). Catalysed by phenylalanine-4-hydroxylase: FCL41_08640.
